Organism: Cercospora zeae-maydis SCOH1-5. Proteins placed by automatic annotation (unreviewed entries).

Sub-pathway: L-valine from pyruvate
Step 1 of 4: acetolactate synthase (EC 2.2.1.6). Genes: CERZMDRAFT_108043 (A0A6A6EY25), CERZMDRAFT_60441 (A0A6A6FB52)
  2 pyruvate + H(+) = (2S)-2-acetolactate + CO2 [RHEA:25249]
Step 2 of 4: ketol-acid reductoisomerase (NADP(+)) (EC 1.1.1.86); ketol-acid reductoisomerase [NAD(P)(+)] (EC 1.1.1.383). Genes: CERZMDRAFT_35028 (A0A6A6FQ68)
  (2R)-2,3-dihydroxy-3-methylbutanoate + NADP(+) = (2S)-2-acetolactate + NADPH + H(+) [RHEA:22068]
  (2R,3R)-2,3-dihydroxy-3-methylpentanoate + NADP(+) = (S)-2-ethyl-2-hydroxy-3-oxobutanoate + NADPH + H(+) [RHEA:13493]
Step 3 of 4: dihydroxy-acid dehydratase (EC 4.2.1.9). Genes: CERZMDRAFT_83305 (A0A6A6FK99)
  (2R)-2,3-dihydroxy-3-methylbutanoate = 3-methyl-2-oxobutanoate + H2O [RHEA:24809]
  (2R,3R)-2,3-dihydroxy-3-methylpentanoate = (S)-3-methyl-2-oxopentanoate + H2O [RHEA:27694]
Step 3 of 4: dihydroxy-acid dehydratase (EC 4.2.1.9). Genes: CERZMDRAFT_32576 (A0A6A6FTR1)
  (2R,3R)-2,3-dihydroxy-3-methylpentanoate = (S)-3-methyl-2-oxopentanoate + H2O [RHEA:27694]
  (2R)-2,3-dihydroxy-3-methylbutanoate = 3-methyl-2-oxobutanoate + H2O [RHEA:24809]

Not placed at a step:
Other members. Genes: CERZMDRAFT_113534 (A0A6A6F9S6)

Pathway: L-valine biosynthesis (amino-acid biosynthesis) in Cercospora zeae-maydis SCOH1-5.
